Carbohydrate-active enzymes of one genome, by CAZy family (locus or protein name [GenBank protein]).
Glycoside Hydrolases (GH) in 55 proteins; GlycosylTransferases (GT) in 81 proteins; Polysaccharide Lyases (PL) in 2 proteins; Carbohydrate Esterases (CE) in 7 proteins; Auxiliary Activitys (AA) in 1 proteins; Carbohydrate-Binding Modules (CBM) in 11 proteins

GH2 (1): FPQ37_22440 [QDS28821.1]
GH3 (3): FPQ37_22505 [QDS28828.1]; FPQ37_35115 [QDS31199.1]; FPQ37_05860 (NagZ) [QDS25792.1]
GH8 (1): FPQ37_07250 (BcsZ) [QDS26027.1]
GH13 (2): FPQ37_37175 (TreS) [QDS32129.1]; FPQ37_37150 (TreY) [QDS31559.1]
GH15 (1): FPQ37_12950 [QDS26994.1]
GH18 (1): FPQ37_35630 [QDS32115.1]
GH18+CBM5+CBM5 (1): FPQ37_08850 [QDS26288.1]
GH19 (2): FPQ37_23535 [QDS29010.1]; FPQ37_20240 [QDS28446.1]
GH20 (1): FPQ37_15545 [QDS27465.1]
GH23 (7): FPQ37_31185 [QDS30373.1]; FPQ37_40910 [QDS32390.1]; FPQ37_31400 [QDS30411.1]; FPQ37_42020 [QDS32486.1]; FPQ37_04840 [QDS25618.1]; FPQ37_16680 [QDS27674.1]; FPQ37_06265 [QDS28048.1]
GH23+CBM50+CBM50 (1): FPQ37_06815 [QDS25954.1]
GH24 (1): FPQ37_02435 [QDS25191.1]
GH31 (1): FPQ37_22660 [QDS28856.1]
GH32 (1): FPQ37_22095 [QDS28761.1]
GH37 (1): FPQ37_33170 (TreA) [QDS30727.1]
GH42 (1): FPQ37_28885 [QDS29960.1]
GH68 (1): FPQ37_22090 [QDS28760.1]
GH71 (1): FPQ37_27925 [QDS29791.1]
GH73 (1): FPQ37_16590 (FlgJ) [QDS27656.1]
GH74 (1): FPQ37_29135 [QDS30009.1]
GH77 (1): FPQ37_37155 (MalQ) [QDS31560.1]
GH87 (1): FPQ37_32965 [QDS30694.1]
GH92 (3): FPQ37_39550 [QDS31965.1]; FPQ37_27695 [QDS29751.1]; FPQ37_27690 [QDS29750.1]
GH102 (1): FPQ37_02680 [QDS25234.1]
GH103 (1): FPQ37_05410 (MltB) [QDS25709.1]
GH114 (1): FPQ37_35635 [QDS31290.1]
GH166 (1): FPQ37_37575 [QDS32137.1]
GH176 (1): FPQ37_32820 [QDS30666.1]
GHnc (7): FPQ37_41765 [QDS32442.1]; FPQ37_25010 [QDS29276.1]; FPQ37_33275 [QDS30747.1]; FPQ37_00380 [QDS24830.1]; FPQ37_07110 [QDS26002.1]; FPQ37_17880 [QDS27880.1]; FPQ37_10270 (MltG) [QDS26540.1]
GHnc+CE21 (1): FPQ37_37610 [QDS32141.1]
GHnc+GH13 (1): FPQ37_37180 [QDS31564.1]
GT1 (3): FPQ37_31740 [QDS30472.1]; FPQ37_25110 [QDS29292.1]; FPQ37_09585 [QDS26421.1]
GT2 (14): FPQ37_29350 [QDS30046.1]; FPQ37_34845 [QDS31150.1]; FPQ37_38410 [QDS31767.1]; FPQ37_31750 [QDS30474.1]; FPQ37_24440 [QDS29174.1]; FPQ37_22970 (PgaC) [QDS28910.1]; FPQ37_34870 [QDS31155.1]; FPQ37_07275 (BcsA) [QDS26032.1]; FPQ37_12870 [QDS26981.1]; FPQ37_15205 [QDS27404.1]; FPQ37_10100 [QDS26512.1]; FPQ37_12865 [QDS26980.1]; FPQ37_04615 [QDS25577.1]; FPQ37_04460 [QDS25551.1]
GT2+GH26 (1): FPQ37_33310 [QDS30754.1]
GT2+GT2 (2): FPQ37_03965 [QDS25463.1]; FPQ37_03970 [QDS25464.1]
GT2+GT2+GT4 (1): FPQ37_03935 [QDS25459.1]
GT4 (19): FPQ37_27915 [QDS30868.1]; FPQ37_34890 [QDS31158.1]; FPQ37_22400 [QDS28814.1]; FPQ37_27905 [QDS29788.1]; FPQ37_28380 [QDS29869.1]; FPQ37_22450 [QDS28822.1]; FPQ37_34855 [QDS31152.1]; FPQ37_24425 [QDS29171.1]; FPQ37_37585 [QDS31628.1]; FPQ37_22495 [QDS30806.1]; FPQ37_24420 [QDS29170.1]; FPQ37_38905 [QDS31853.1]; FPQ37_05985 [QDS25812.1]; FPQ37_00985 [QDS24939.1]; FPQ37_04610 [QDS25576.1]; FPQ37_12680 [QDS26945.1]; FPQ37_04565 [QDS25570.1]; FPQ37_10230 [QDS26533.1]; FPQ37_03910 [QDS28030.1]
GT4+GT4 (1): FPQ37_23675 [QDS29034.1]
GT4+GT4+GT4 (1): FPQ37_04550 [QDS25567.1]
GT4+GTnc (1): FPQ37_00890 [QDS24922.1]
GT9 (7): FPQ37_34850 [QDS31151.1]; FPQ37_34835 [QDS31148.1]; FPQ37_05020 (WaaC) [QDS25648.1]; FPQ37_04635 (WaaC) [QDS25581.1]; FPQ37_14455 (WaaF) [QDS27266.1]; FPQ37_12885 [QDS28110.1]; FPQ37_12880 [QDS26983.1]
GT19 (1): FPQ37_10920 [QDS26650.1]
GT20 (3): FPQ37_21155 (OtsA) [QDS28603.1]; FPQ37_05975 (OtsA) [QDS25810.1]; FPQ37_13215 (OtsA) [QDS27039.1]
GT21 (2): FPQ37_31300 [QDS30391.1]; FPQ37_06040 [QDS25823.1]
GT25 (1): FPQ37_39465 [QDS31951.1]
GT28 (2): FPQ37_31695 [QDS30463.1]; FPQ37_02820 (MurG) [QDS25255.1]
GT30 (1): FPQ37_04645 [QDS25583.1]
GT41 (3): FPQ37_00935 [QDS24930.1]; FPQ37_00920 [QDS24928.1]; FPQ37_00930 [QDS24929.1]
GT51 (8): FPQ37_31465 (PbpC) [QDS30424.1]; FPQ37_29915 [QDS30150.1]; FPQ37_30860 [QDS30314.1]; FPQ37_20200 (PbpC) [QDS28439.1]; FPQ37_03100 (MtgA) [QDS25306.1]; FPQ37_01750 [QDS25073.1]; FPQ37_21630 [QDS28676.1]; FPQ37_10615 [QDS26595.1]
GT83 (1): FPQ37_10085 [QDS26510.1]
GT104 (1): FPQ37_05875 (EarP) [QDS25795.1]
GT107+GT107 (1): FPQ37_03905 (fragment) [QDS25454.1]
GT119 (2): FPQ37_02815 (FtsW) [QDS25254.1]; FPQ37_17115 (RodA) [QDS27752.1]
GT121 (1): FPQ37_12875 [QDS26982.1]
GTnc (2): FPQ37_24435 [QDS29173.1]; FPQ37_38910 [QDS31854.1]
PL5 (1): FPQ37_35215 [QDS32108.1]
PL7 (1): FPQ37_25165 [QDS29302.1]
CE4 (2): FPQ37_15250 [QDS27413.1]; FPQ37_10715 (PuuE) [QDS26615.1]
CE4+GH153 (1): FPQ37_22965 (PgaB) [QDS28909.1]
CE9 (1): FPQ37_15565 (NagA) [QDS27468.1]
CE11 (2): FPQ37_04000 [QDS25470.1]; FPQ37_02860 [QDS25261.1]
AA10 (1): FPQ37_35625 [QDS32114.1]
CBM32 (1): FPQ37_31790 [QDS30481.1]
CBM48+GH13 (3): FPQ37_37165 (GlgX) [QDS31562.1]; FPQ37_37170 (GlgB) [QDS31563.1]; FPQ37_37160 (TreZ) [QDS31561.1]
CBM50 (5): FPQ37_24000 [QDS29092.1]; FPQ37_19960 [QDS28393.1]; FPQ37_20340 [QDS28464.1]; FPQ37_06970 [QDS25981.1]; FPQ37_10205 (LysM) [QDS26529.1]

This is Burkholderia contaminans ZCC.